Pathway: Amphetamine addiction - Pongo pygmaeus (Bornean orangutan)
KEGG pathway ppyg05031
Organism: Pongo pygmaeus (Bornean orangutan) (Eukaryotes > Animals > Mammals > Primates)
Derived from the reference map by orthology, which does not show that the pathway is active here.
Class: Human Diseases > Substance dependence

[Interactions and regulation (reference wiring, genes placed by orthology)]
- Dopamine activates DRD1.
- Amfetamine (INN) inhibits MAOA/MAOB.
- PRKCA/PRKCB/PRKCG activates SLC6A3.
- SLC6A3 binds STX1A.
- L-Glutamate activates GRIN1 group (GRIN1, GRIN2A, GRIN2B, GRIN2C, GRIN2D, GRIN3A, GRIN3B) and GRIA1 group (GRIA1, GRIA2, GRIA3, GRIA4).
- Calcium cation binds CALML6 group (CALML6, CALM1, CALML4, CALM3, CALM2, CALML5, CALML3, 129012457 [CALM], 129012627 [CALM], 129042418 [CALM]).
- CALML6 group activates CAMK2G group (CAMK2G, CAMK2D, CAMK2A, CAMK2B, CAMK4).
- CAMK2G group activates CREB1 group (CREB1, ATF2, ATF4, CREB3L1, CREB3L4, CREB3L3, CREB3L2, CREB3, CREB5, ATF6B, 129014315 [ATF4]).
- CREB1 group induces expression of PDYN, ARC and FOS.
- Amfetamine (INN) activates TH.
- Amfetamine (INN) activates CAMK2D group (CAMK2G, CAMK2D, CAMK2A, CAMK2B).
- CAMK2D group activates SLC6A3.
- DRD1 activates GNAS/129021438 [GNAS].
- GNAS/129021438 [GNAS] activates ADCY5.
- ADCY5 activates 3',5'-Cyclic AMP.
- 3',5'-Cyclic AMP activates PRKACA/PRKACB/PRKACG.
- PRKACA/PRKACB/PRKACG activates GRIA1 group, GRIN1 group and CACNA1D/129009980 [CACNA1C] by phosphorylation.
- PPP1R1B inhibits PPP1CA/PPP1CC/PPP1CB.
- PPP1CA/PPP1CC/PPP1CB inhibits CREB1 group by dephosphorylation.
- CALML6 group activates PPP3CA group (PPP3CA, PPP3CC, PPP3CB, PPP3R1, PPP3R2).
- CREB1 group induces expression of FOSB.
- FOSB binds JUN, SIRT1 and HDAC1/HDAC2.
- FOSB represses expression of FOS.
- SIRT1 represses expression of FOS.
- HDAC1/HDAC2 represses expression of FOS.

[Genes]
- MAOA (129024548): (RefSeq) amine oxidase [flavin-containing] A [K00274; EC 1.4.3.4]
- MAOB (129025155): (RefSeq) amine oxidase [flavin-containing] B [K00274; EC 1.4.3.4]
- TH (129007931): (RefSeq) tyrosine 3-monooxygenase isoform X2 [K00501; EC 1.14.16.2]
- DDC (129040685): (RefSeq) aromatic-L-amino-acid decarboxylase isoform X1 [K01593; EC 4.1.1.28, 4.1.1.105]
- CALML6 (129010332): (RefSeq) calmodulin-like protein 6 isoform X1 [K02183]
- 129012457: calmodulin-1-like [K02183]
- CALM1 (129012537): (RefSeq) calmodulin-1 [K02183]
- 129012627: calmodulin-A-like [K02183]
- CALML4 (129014128): (RefSeq) LOW QUALITY PROTEIN: calmodulin-like protein 4 [K02183]
- CALM3 (129021173): (RefSeq) calmodulin-3 isoform X1 [K02183]
- CALM2 (129025203): (RefSeq) calmodulin-2 isoform X1 [K02183]
- 129042418: calmodulin-alpha-like [K02183]
- CALML5 (129045193): (RefSeq) calmodulin-like protein 5 [K02183]
- CALML3 (129045194): (RefSeq) calmodulin-like protein 3 [K02183]
- PRKCA (129018207): (RefSeq) protein kinase C alpha type isoform X1 [K02677; EC 2.7.11.13]
- DRD1 (129036655): D(1A) dopamine receptor [K04144]
- PRKACA (129019356): (RefSeq) cAMP-dependent protein kinase catalytic subunit alpha isoform X1 [K04345; EC 2.7.11.11]
- PRKACB (129034992): (RefSeq) cAMP-dependent protein kinase catalytic subunit beta isoform X1 [K04345; EC 2.7.11.11]
- PRKACG (129044040): (RefSeq) cAMP-dependent protein kinase catalytic subunit gamma [K04345; EC 2.7.11.11]
- PPP3CA (129034686): (RefSeq) protein phosphatase 3 catalytic subunit alpha isoform X1 [K04348; EC 3.1.3.16]
- PPP3CC (129042332): (RefSeq) serine/threonine-protein phosphatase 2B catalytic subunit gamma isoform isoform X1 [K04348; EC 3.1.3.16]
- PPP3CB (129045259): (RefSeq) serine/threonine-protein phosphatase 2B catalytic subunit beta isoform isoform X1 [K04348; EC 3.1.3.16]
- 129014315: cyclic AMP-dependent transcription factor ATF-4 [K04374]
- ATF4 (129023445): cyclic AMP-dependent transcription factor ATF-4 [K04374]
- FOS (129012966): proto-oncogene protein c-fos [K04379]
- JUN (129036837): transcription factor AP-1 [K04448]
- ATF2 (129031088): cyclic AMP-dependent transcription factor ATF-2 [K04450]
- CAMK2G (129006920): (RefSeq) calcium/calmodulin-dependent protein kinase type II subunit gamma isoform X1 [K04515; EC 2.7.11.17]
- CAMK2D (129035669): (RefSeq) calcium/calmodulin-dependent protein kinase type II subunit delta isoform X22 [K04515; EC 2.7.11.17]
- CAMK2A (129036724): (RefSeq) calcium/calmodulin-dependent protein kinase type II subunit alpha isoform X1 [K04515; EC 2.7.11.17]
- CAMK2B (129040335): (RefSeq) calcium/calmodulin-dependent protein kinase type II subunit beta isoform X1 [K04515; EC 2.7.11.17]
- STX1A (129040018): syntaxin 1A [K04560]
- 129021438: guanine nucleotide-binding protein G(s) subunit alpha [K04632]
- GNAS (129021439): guanine nucleotide-binding protein G(s) subunit alpha [K04632]
- 129009980: voltage-dependent calcium channel L type alpha-1C [K04850]
- CACNA1D (129034246): voltage-dependent calcium channel L type alpha-1D [K04851]
- SLC6A3 (129037482): (RefSeq) sodium-dependent dopamine transporter isoform X1 [K05036]
- GRIA1 (129036993): glutamate receptor 1 isoform X1 [K05197]
- GRIA2 (129035351): glutamate receptor 2 isoform X1 [K05198]
- GRIA3 (129024407): glutamate receptor 3 isoform X3 [K05199]
- GRIA4 (129008164): glutamate receptor 4 isoform X1 [K05200]
- GRIN1 (129044054): glutamate receptor ionotropic, NMDA 1 isoform X1 [K05208]
- GRIN2A (129015235): glutamate receptor ionotropic, NMDA 2A isoform X1 [K05209]
- GRIN2B (129010410): glutamate receptor ionotropic, NMDA 2B isoform X1 [K05210]
- GRIN2C (129016693): glutamate receptor ionotropic, NMDA 2C isoform X1 [K05211]
- GRIN2D (129021195): glutamate receptor ionotropic, NMDA 2D isoform X1 [K05212]
- GRIN3A (129044301): glutamate receptor ionotropic, NMDA 3A isoform X2 [K05213]
- GRIN3B (129026084): glutamate receptor ionotropic, NMDA 3B isoform X2 [K05214]
- CAMK4 (129036632): (RefSeq) calcium/calmodulin-dependent protein kinase type IV isoform X1 [K05869; EC 2.7.11.17]
- CREB1 (129031993): cyclic AMP-responsive element-binding protein 1 [K05870]
- HDAC1 (129020387): (RefSeq) histone deacetylase 1 isoform X1 [K06067; EC 3.5.1.98]
- HDAC2 (129038338): (RefSeq) histone deacetylase 2 [K06067; EC 3.5.1.98]
- PPP3R1 (129026779): (RefSeq) calcineurin subunit B type 1 [K06268]
- PPP3R2 (129044302): (RefSeq) calcineurin subunit B type 2 [K06268]
- PPP1CA (129007095): (RefSeq) serine/threonine-protein phosphatase PP1-alpha catalytic subunit [K06269; EC 3.1.3.16]
- PPP1CC (129009997): (RefSeq) serine/threonine-protein phosphatase PP1-gamma catalytic subunit [K06269; EC 3.1.3.16]
- PPP1CB (129030061): (RefSeq) serine/threonine-protein phosphatase PP1-beta catalytic subunit [K06269; EC 3.1.3.16]
- ADCY5 (129032789): (RefSeq) adenylate cyclase type 5 isoform X1 [K08045; EC 4.6.1.1]
- SLC18A2 (129006353): (RefSeq) synaptic vesicular amine transporter [K08155]
- SLC18A1 (129042624): (RefSeq) chromaffin granule amine transporter isoform X1 [K08155]
- FOSB (129019988): protein FosB [K09029]
- CREB5 (129040906): cyclic AMP-responsive element-binding protein 5 [K09047]
- CREB3L1 (129008044): cyclic AMP-responsive element-binding protein 3 [K09048]
- CREB3L4 (129019132): cyclic AMP-responsive element-binding protein 3 [K09048]
- CREB3L3 (129020317): cyclic AMP-responsive element-binding protein 3 [K09048]
- CREB3L2 (129040410): cyclic AMP-responsive element-binding protein 3 [K09048]
- CREB3 (129044236): cyclic AMP-responsive element-binding protein 3 [K09048]
- ATF6B (129039437): cyclic AMP-dependent transcription factor ATF-6 beta [K09049]
- SIRT1 (129006724): (RefSeq) NAD-dependent protein deacetylase sirtuin-1 isoform X1 [K11411; EC 2.3.1.286]
- PPP1R1B (129017118): (RefSeq) protein phosphatase 1 regulatory subunit 1B [K15494]
- PDYN (129021722): proenkephalin-B [K15840]
- ARC (129042918): activity-regulated cytoskeleton-associated protein [K15867]
- PRKCB (129015694): (RefSeq) protein kinase C beta type isoform X1 [K19662; EC 2.7.11.13]
- PRKCG (129019849): (RefSeq) protein kinase C gamma type [K19663; EC 2.7.11.13]
